A KEGG organism pathway
Organism: Tarenaya hassleriana (spider flower) (Eukaryotes > Plants > Eudicots > Caper family)
The steps and any description are KEGG's general ones. This genome's genes are matched to them by orthology.

Genes
  104818718: F-actin-capping protein subunit alpha [K10364]
  104800098: probable F-actin-capping protein subunit beta isoform X1 [K10365]
  104808296: enolase 1, chloroplastic [K01689; EC 4.2.1.11]
  104805113: bifunctional enolase 2/transcriptional activator-like [K01689; EC 4.2.1.11]
  104826300: cytosolic enolase 3 [K01689; EC 4.2.1.11]
  104827486: bifunctional enolase 2/transcriptional activator [K01689; EC 4.2.1.11]
  104806610: AMP deaminase-like [K01490; EC 3.5.4.6]
  104823377: AMP deaminase-like [K01490; EC 3.5.4.6]
  104827048: AMP deaminase-like [K01490; EC 3.5.4.6]
  104823158: protein SAD1/UNC-84 domain protein 1-like isoform X1 [K19347]
  104816489: LOW QUALITY PROTEIN: protein SAD1/UNC-84 domain protein 1 [K19347]

The pathway described above: Cytoskeleton in muscle cells - Tarenaya hassleriana (spider flower)
KEGG pathway thj04820
Class: Cellular Processes > Cell motility
